EMBL GEMs Bizionia echini DSM 23925: Oxidative Phosphorylation
Organism: Bizionia echini DSM 23925
5 reactions and 9 genes.
The model file names no subsystems; reactions are grouped by the subsystem or pathway that their identifiers have in BiGG, VMH, KEGG or MetaCyc, so a group may be only a fragment of its pathway.

- Ubiquinone-8 [cytosol] + D-Glucose [periplasm] + H2O [periplasm] -> Ubiquinol-8 [cytosol] + D-Gluconate [periplasm] + H+ [periplasm]. Glucose dehydrogenase (ubiquinone-8 as acceptor) (periplasm), encoded by WP_092207836.1 or WP_092208235.1.
- H+ + Menaquinone 8 + Nicotinamide adenine dinucleotide - reduced -> Menaquinol 8 + Nicotinamide adenine dinucleotide in the cytosol. NADH dehydrogenase (menaquinone-8 & 0 protons), encoded by WP_092208173.1.
- H+ + Nicotinamide adenine dinucleotide - reduced + Ubiquinone-8 -> Nicotinamide adenine dinucleotide + Ubiquinol-8 in the cytosol. NADH dehydrogenase (ubiquinone-8 ), encoded by WP_092208173.1.
- 2-Demethylmenaquinone 8 + H+ + Nicotinamide adenine dinucleotide - reduced -> 2-Demethylmenaquinol 8 + Nicotinamide adenine dinucleotide in the cytosol. NADH dehydrogenase (demethylmenaquinone-8 & 0 protons), encoded by WP_092208173.1.
- H+ + Nicotinamide adenine dinucleotide phosphate - reduced + Oxidized thioredoxin -> Nicotinamide adenine dinucleotide phosphate + Reduced thioredoxin in the cytosol. Thioredoxin reductase (NADPH) (EC 1.8.1.9), encoded by WP_092205690.1 or WP_092205879.1 or WP_092206530.1 or WP_092207893.1 or (WP_092205868.1 and WP_092207893.1) or (WP_092207893.1 and WP_092208740.1).

Genes: WP_092207836.1, WP_092208235.1, WP_092208173.1, WP_092205690.1, WP_092205879.1, WP_092206530.1, WP_092207893.1, WP_092205868.1, WP_092208740.1